Vradi01g07160 targets
Vigna radiata, PlantRegMap

Method: promoter motif matches that lie in conserved elements or pass the FunTFBS conservation filter

Targets with a functional binding site (FunTFBS) (34):
Vradi0179s00140, Vradi0189s00040, Vradi01g04360, Vradi02g02150, Vradi02g07710, Vradi02g08700, Vradi02g09940, Vradi02g13800, Vradi03g02610, Vradi03g10110, Vradi04g10220, Vradi05g01030, Vradi05g10080, Vradi05g12570, Vradi05g13820, Vradi05g19460, Vradi06g00680, Vradi06g09700, Vradi06g12140, Vradi06g12150, Vradi06g15150, Vradi07g04100, Vradi07g26860, Vradi07g29090, Vradi08g06790,
Vradi08g07720, Vradi08g08860, Vradi08g15580, Vradi08g18880, Vradi10g03950, Vradi10g04720, Vradi10g09130, Vradi11g05890, Vradi11g08850

Targets with a motif in a conserved element (156):
Vradi08g03800, Vradi05g13410, Vradi0330s00030, Vradi11g04380, Vradi10g05610, Vradi09g09450, Vradi09g07760, Vradi06g09750, Vradi0228s00100, Vradi04g04470, Vradi04g07580, Vradi10g00490, Vradi05g16980, Vradi10g03690, Vradi01g11830, Vradi07g26500, Vradi07g13540, Vradi02g03550, Vradi05g11150, Vradi06g01540, Vradi10g07770, Vradi0161s00020, Vradi04g11280, Vradi10g08800, Vradi10g07470,
Vradi07g00420, Vradi08g08810, Vradi07g27200, Vradi03g05030, Vradi03g07590, Vradi09g05850, Vradi01g09390, Vradi11g03480, Vradi03g03510, Vradi07g13230, Vradi02g07420, Vradi02g02170, Vradi10g12000, Vradi02g10280, Vradi0160s00270, Vradi07g21950, Vradi02g01130, Vradi08g04810, Vradi08g10250, Vradi09g05660, Vradi09g03420, Vradi01g03470, Vradi10g04850, Vradi06g05050, Vradi0158s00230,
Vradi0134s00050, Vradi03g07720, Vradi0086s00190, Vradi0070s00110, Vradi05g09880, Vradi07g20770, Vradi01g03310, Vradi06g08450, Vradi04g05250, Vradi08g19020, Vradi0108s00150, Vradi05g00370, Vradi05g13530, Vradi02g12170, Vradi01g05360, Vradi05g09090, Vradi0007s02090, Vradi0604s00010, Vradi07g18980, Vradi03g03980, Vradi10g01280, Vradi10g05220, Vradi03g06590, Vradi0007s00030, Vradi05g00540,
Vradi06g07720, Vradi11g12640, Vradi04g08880, Vradi05g07670, Vradi0273s00180, Vradi06g13420, Vradi08g19540, Vradi02g05590, Vradi0048s00430, Vradi05g01660, Vradi11g11930, Vradi01g06600, Vradi05g16590, Vradi10g05190, Vradi11g06490, Vradi0147s00100, Vradi07g19780, Vradi0179s00350, Vradi10g00480, Vradi02g12380, Vradi07g29600, Vradi09g04120, Vradi07g25700, Vradi07g16210, Vradi05g21500,
Vradi02g12110, Vradi0235s00090, Vradi01g05420, Vradi08g09390, Vradi05g16050, Vradi08g12910, Vradi02g10680, Vradi05g22260, Vradi05g04940, Vradi09g02500, Vradi0553s00040, Vradi07g07880, Vradi07g03150, Vradi01g02500, Vradi06g14760, Vradi09g00350, Vradi11g09400, Vradi11g01090, Vradi04g10620, Vradi0007s01250, Vradi02g00080, Vradi05g14820, Vradi08g11820, Vradi07g13690, Vradi10g10900,
Vradi0279s00040, Vradi07g27400, Vradi05g00380, Vradi03g03560, Vradi11g01110, Vradi02g00100, Vradi10g01090, Vradi0246s00010, Vradi05g13390, Vradi07g01690, Vradi06g04420, Vradi05g16310, Vradi07g27660, Vradi07g26130, Vradi10g09090, Vradi05g07040, Vradi05g09580, Vradi01g07580, Vradi06g09740, Vradi01g00230, Vradi0158s00290, Vradi0134s00350, Vradi03g02660, Vradi11g00410, Vradi05g23150,
Vradi0320s00090, Vradi10g03590, Vradi08g14400, Vradi02g11500, Vradi01g00040, Vradi03g08700
